Pentose phosphate pathway - Macaca thibetana thibetana (Pere David's macaque)
KEGG pathway mthb00030
Organism: Macaca thibetana thibetana (Pere David's macaque) (Eukaryotes > Animals > Mammals > Primates)
The steps and any description are KEGG's general ones. This genome's genes are matched to them by orthology.
Class: Metabolism > Carbohydrate metabolism

The pentose phosphate pathway is a process of glucose turnover that produces NADPH as reducing equivalents and pentoses as essential parts of nucleotides. There are two different phases in the pathway. One is irreversible oxidative phase in which glucose-6P is converted to ribulose-5P by oxidative decarboxylation, and NADPH is generated. The other is reversible non-oxidative phase in which phosphorylated sugars are interconverted to generate xylulose-5P, ribulose-5P, and ribose-5P. Phosphoribosyl pyrophosphate (PRPP) formed from ribose-5P is an activated compound used in the biosynthesis of histidine and purine/pyrimidine nucleotides. This pathway map also shows the Entner-Doudoroff pathway where 6-P-gluconate is dehydrated and then cleaved into pyruvate and glyceraldehyde-3P.

[Pentose phosphate pathway (Pentose phosphate cycle) (module M00004, complete in this genome)]
Step 1: beta-D-Glucose 6-phosphate => D-Glucono-1,5-lactone 6-phosphate. beta-D-Glucose 6-phosphate + NADP+ <=> D-Glucono-1,5-lactone 6-phosphate + NADPH + H+ (R02736, EC 1.1.1.363, 1.1.1.49). Catalysed by glucose-6-phosphate 1-dehydrogenase: G6PD (126945462); hexose-6-phosphate dehydrogenase: H6PD (126952981). Alternatively: beta-D-Glucose 6-phosphate + NAD+ <=> D-Glucono-1,5-lactone 6-phosphate + NADH + H+ (R10907, EC 1.1.1.363). Catalysed by glucose-6-phosphate 1-dehydrogenase: G6PD.
Step 2: D-Glucono-1,5-lactone 6-phosphate => 6-Phospho-D-gluconate. D-Glucono-1,5-lactone 6-phosphate + H2O <=> 6-Phospho-D-gluconate (R02035, EC 3.1.1.31). Catalysed by hexose-6-phosphate dehydrogenase: H6PD.
Step 3: 6-Phospho-D-gluconate => D-Ribulose 5-phosphate. 6-Phospho-D-gluconate + NADP+ <=> D-Ribulose 5-phosphate + CO2 + NADPH + H+ (R01528, EC 1.1.1.44). Catalysed by 6-phosphogluconate dehydrogenase: PGD (126953092). Alternatively: 6-Phospho-D-gluconate + NAD+ <=> D-Ribulose 5-phosphate + CO2 + NADH + H+ (R10221, EC 1.1.1.343). Catalysed by 6-phosphogluconate dehydrogenase: PGD.
Step 4: D-Ribulose 5-phosphate <=> D-Xylulose 5-phosphate (R01529, EC 5.1.3.1). Catalysed by ribulose-phosphate 3-epimerase: RPE (126932522).
Step 5: From the product of step 3: D-Ribulose 5-phosphate <=> D-Ribose 5-phosphate. D-Ribose 5-phosphate <=> D-Ribulose 5-phosphate (R01056, EC 5.3.1.6). Catalysed by ribose 5-phosphate isomerase A: RPIA (126934439).
Step 6: D-Ribose 5-phosphate + D-Xylulose 5-phosphate <=> Sedoheptulose 7-phosphate + D-Glyceraldehyde 3-phosphate. Sedoheptulose 7-phosphate + D-Glyceraldehyde 3-phosphate <=> D-Ribose 5-phosphate + D-Xylulose 5-phosphate (R01641, EC 2.2.1.1). Catalysed by transketolase: TKTL1 (126945459), TKT (126948785), TKTL2 (126955348).
Step 7: Sedoheptulose 7-phosphate + D-Glyceraldehyde 3-phosphate <=> D-Erythrose 4-phosphate + D-Fructose 6-phosphate (R08575, EC 2.2.1.2). Catalysed by transaldolase: TALDO1 (126935843).
Step 8: D-Erythrose 4-phosphate + D-Xylulose 5-phosphate <=> D-Fructose 6-phosphate + D-Glyceraldehyde 3-phosphate. D-Fructose 6-phosphate + D-Glyceraldehyde 3-phosphate <=> D-Erythrose 4-phosphate + D-Xylulose 5-phosphate (R01067, EC 2.2.1.1). Catalysed by transketolase: TKTL1, TKT, TKTL2.
Step 9: D-Fructose 6-phosphate <=> alpha-D-Glucose 6-phosphate. alpha-D-Glucose 6-phosphate <=> D-Fructose 6-phosphate (R13199, EC 5.3.1.9). Catalysed by glucose-6-phosphate isomerase: 126947316, 126956647.
Step 10: alpha-D-Glucose 6-phosphate <=> beta-D-Glucose 6-phosphate (R02739, EC 5.3.1.9). Catalysed by glucose-6-phosphate isomerase: 126947316, 126956647.

[Further reactions]
D-Fructose 6-phosphate => D-Fructose 1,6-bisphosphate. ATP + D-Fructose 6-phosphate <=> ADP + D-Fructose 1,6-bisphosphate (R00756, EC 2.7.1.11). Catalysed by 6-phosphofructokinase 1: PFKM (126930155), PFKL (126950618), PFKP (126963270).
D-Fructose 1,6-bisphosphate <=> D-Glyceraldehyde 3-phosphate. D-Fructose 1,6-bisphosphate <=> Glycerone phosphate + D-Glyceraldehyde 3-phosphate (R01068, EC 4.1.2.13). Catalysed by fructose-bisphosphate aldolase, class I: ALDOB (126937778), ALDOC (126938727), ALDOA (126944453), 126946252, 126948769.
D-Ribose 5-phosphate <=> 5-Phospho-alpha-D-ribose 1-diphosphate. ATP + D-Ribose 5-phosphate <=> AMP + 5-Phospho-alpha-D-ribose 1-diphosphate (R01049, EC 2.7.6.1). Catalysed by ribose-phosphate pyrophosphokinase: PRPS2 (126946669), PRPS1 (126946680), PRPS1L1 (126950005).
D-Fructose 1,6-bisphosphate => D-Fructose 6-phosphate. D-Fructose 1,6-bisphosphate + H2O <=> D-Fructose 6-phosphate + Orthophosphate (R00762, EC 3.1.3.11). Catalysed by fructose-1,6-bisphosphatase I: FBP2 (126938128), FBP1 (126938130).
alpha-D-Glucose 6-phosphate <=> beta-D-Fructose 6-phosphate (R02740, EC 5.3.1.9). Catalysed by glucose-6-phosphate isomerase: 126947316, 126956647.
D-Gluconic acid => 6-Phospho-D-gluconate. ATP + D-Gluconic acid <=> ADP + 6-Phospho-D-gluconate (R01737, EC 2.7.1.12). Catalysed by gluconokinase: IDNK (126937728).
D-Glycerate => 2-Phospho-D-glycerate. D-Glycerate + ATP <=> 2-Phospho-D-glycerate + ADP (R08572, EC 2.7.1.165). Catalysed by glycerate 2-kinase: GLYCTK (126948668).
D-Glucono-1,5-lactone => D-Gluconic acid. D-Glucono-1,5-lactone + H2O <=> D-Gluconic acid (R01519, EC 3.1.1.17). Catalysed by gluconolactonase: RGN (126945611).
D-Ribose <=> D-Ribose 5-phosphate. ATP + D-Ribose <=> ADP + D-Ribose 5-phosphate (R01051, EC 2.7.1.15). Catalysed by ribokinase: RBKS (126933836).
alpha-D-Ribose 1-phosphate <=> D-Ribose 5-phosphate (R01057, EC 5.4.2.2, 5.4.2.7). Catalysed by phosphoglucomutase: PGM1 (126935012); phosphoglucomutase / phosphopentomutase: PGM2 (126954887).
Sedoheptulose => Sedoheptulose 7-phosphate. ATP + Sedoheptulose <=> ADP + Sedoheptulose 7-phosphate (R01844, EC 2.7.1.14). Catalysed by sedoheptulokinase: SHPK (126939944).
2-Deoxy-D-ribose 1-phosphate <=> 2-Deoxy-D-ribose 5-phosphate (R02749, EC 5.4.2.7). Catalysed by phosphoglucomutase / phosphopentomutase: PGM2.
2-Deoxy-D-ribose 5-phosphate <=> D-Glyceraldehyde 3-phosphate. 2-Deoxy-D-ribose 5-phosphate <=> D-Glyceraldehyde 3-phosphate + Acetaldehyde (R01066, EC 4.1.2.4). Catalysed by deoxyribose-phosphate aldolase: DERA (126931350).
Deoxyribose <=> 2-Deoxy-D-ribose 5-phosphate. 2-Deoxy-D-ribose 5-phosphate + ADP <=> Deoxyribose + ATP (R02750, EC 2.7.1.15). Catalysed by ribokinase: RBKS.

[Compounds on the reference map, across all species]
Pyruvate; D-Glucose; D-Fructose 6-phosphate; D-Ribose 5-phosphate; D-Glyceraldehyde 3-phosphate; 5-Phospho-alpha-D-ribose 1-diphosphate; D-Ribose; 3-Phospho-D-glycerate; D-Glucono-1,5-lactone; D-Ribulose 5-phosphate; 2-Dehydro-3-deoxy-D-gluconate; beta-D-Glucose; D-Xylulose 5-phosphate; D-Gluconic acid; D-Glycerate; D-Erythrose 4-phosphate; 6-Phospho-D-gluconate; D-Fructose 1,6-bisphosphate; D-Glyceraldehyde; alpha-D-Ribose 1-phosphate; 2-Phospho-D-glycerate; alpha-D-Glucose 6-phosphate; 2-Deoxy-D-ribose 1-phosphate; 2-Deoxy-D-ribose 5-phosphate; D-Ribose 1,5-bisphosphate; beta-D-Glucose 6-phosphate; D-Ribulose 1,5-bisphosphate; 6-Phospho-2-dehydro-D-gluconate; D-Glucono-1,5-lactone 6-phosphate; Deoxyribose; Sedoheptulose; 2-Amino-2-deoxy-D-gluconate; 2-Dehydro-3-deoxy-6-phospho-D-gluconate; Sedoheptulose 7-phosphate; D-arabino-Hex-3-ulose 6-phosphate; 2-Keto-D-gluconic acid; D-Glucosaminate-6-phosphate

[Modules complete in this genome]
Pentose phosphate pathway (Pentose phosphate cycle) (M00004)
PRPP biosynthesis, ribose-5P => PRPP (M00005)
Pentose phosphate pathway, oxidative phase, glucose-6P => ribulose-5P (M00006)
Pentose phosphate pathway, non-oxidative phase, fructose-6P => ribose-5P (M00007)

[Related pathways]
Glycolysis / Gluconeogenesis; Pentose and glucuronate interconversions; Galactose metabolism; Purine metabolism; Pyrimidine metabolism; Histidine metabolism; Glyoxylate and dicarboxylate metabolism; Vitamin B6 metabolism
